Siroheme biosynthesis in Flavobacterium amnicola

Class: Porphyrin-containing compound metabolism. Proteins placed by automatic annotation (unreviewed entries).

Sub-pathway: sirohydrochlorin from precorrin-2
Step 1 of 1: precorrin-2 dehydrogenase (EC 1.3.1.76). Genes: EQG63_05240 (A0A4Q1K5Y7)
  precorrin-2 + NAD(+) = sirohydrochlorin + NADH + 2 H(+) [RHEA:15613]
